One subsystem of EMBL GEMs Xanthomonas oryzae pv oryzae PXO99A, a genome-scale metabolic model of Xanthomonas oryzae pv oryzae PXO99A: 13 reactions and 23 genes.
The model file names no subsystems; reactions are grouped by the subsystem or pathway that their identifiers have in BiGG, VMH, KEGG or MetaCyc, so a group may be only a fragment of its pathway.

1. Cytochrome oxidase bd (ubiquinol-8: 2 protons) (periplasm)
   2 H+ [cytosol] + 0.5 O2 [cytosol] + Ubiquinol-8 [cytosol] => H2O [cytosol] + Ubiquinone-8 [cytosol] + 2 H+ [periplasm]
   Genes: WP_011258093.1 and WP_027703631.1

2. Glucose dehydrogenase (ubiquinone-8 as acceptor) (periplasm)
   Ubiquinone-8 [cytosol] + D-Glucose [periplasm] + H2O [periplasm] => Ubiquinol-8 [cytosol] + D-Gluconate [periplasm] + H+ [periplasm]
   Genes: WP_012443997.1 or WP_012446156.1

3. L-Lactate dehydrogenase (ubiquinone), EC 1.1.2.3
   L-Lactate + Ubiquinone-8 => Pyruvate + Ubiquinol-8  (cytosol)
   Genes: WP_011257025.1

4. Pyruvate oxidase
   H2O + Pyruvate + Ubiquinone-8 => Acetate + CO2 + Ubiquinol-8  (cytosol)
   Genes: WP_012443921.1

5. L-Lactate dehydrogenase (menaquinone), EC 1.1.2.3
   L-Lactate + Menaquinone 8 => Menaquinol 8 + Pyruvate  (cytosol)
   Genes: WP_011257025.1

6. NADH dehydrogenase (menaquinone-8 & 0 protons)
   H+ + Menaquinone 8 + NADH => Menaquinol 8 + NAD+  (cytosol)
   Genes: WP_005925984.1

7. NADPH Quinone Reductase (Ubiquinone-8)
   H+ + NADPH + Ubiquinone-8 => NADP+ + Ubiquinol-8  (cytosol)
   Genes: WP_011260129.1

8. NADPH Quinone Reductase (Menaquinone-8)
   H+ + Menaquinone 8 + NADPH => Menaquinol 8 + NADP+  (cytosol)
   Genes: WP_005925984.1

9. NAD transhydrogenase, EC 1.6.1.3
   NAD+ + NADPH => NADH + NADP+  (cytosol)
   Genes: WP_011260068.1 and WP_011409274.1 and WP_011409276.1

10. QRr
   H+ + NADPH + Ubiquinone => NADP+ + Ubiquinol  (cytosol)
   Genes: WP_011260213.1

11. Thioredoxin reductase (NADPH), EC 1.8.1.9
   H+ + NADPH + Oxidized thioredoxin => NADP+ + Reduced thioredoxin  (cytosol)
   Genes: WP_011259181.1 or WP_011409282.1 or WP_012445586.1 or (WP_011259181.1 and WP_011260615.1) or (WP_011259181.1 and WP_012445586.1)

12. CYO1b
   0.5 O2 + 2 Ferrocytochrome c C42H53FeN8O6S2 => H2O + 2 Ferricytochrome c  (cytosol)
   Genes: WP_011260481.1 and WP_011260484.1 and WP_012443948.1 and WP_041182577.1

13. CYO1 KT
   2 H+ [cytosol] + Ubiquinol-8 [cytosol] + 2 Ferricytochrome c [cytosol] => Ubiquinone-8 [cytosol] + 2 H+ [periplasm] + 2 Ferrocytochrome c C42H53FeN8O6S2 [cytosol]
   Genes: WP_011259355.1 and WP_011259356.1 and WP_012444683.1

Subsystem: Oxidative Phosphorylation